A KEGG organism pathway
Organism: Mycobacterium avium 104 (Prokaryotes > Bacteria > Actinomycetota > Mycobacterium)
Derived from the reference map by orthology, which does not show that the pathway is active here.

[Genes]
- MAV_1050: Ku protein [K10979]
- MAV_1056: DNA ligase [K01971; EC 6.5.1.1]

Name of this pathway: Non-homologous end-joining - Mycobacterium avium 104
KEGG pathway mav03450
Class: Genetic Information Processing > Replication and repair
